Cell cycle organisation > organelle division > plastid division > peptidoglycan system > UDP-N-acetylmuramic acid pentapeptide formation > enzyme MurD
Asparagus officinalis, MapMan bin assignment (PLAZA 5.0)

Identifier: 13.6.1.8.2.2
Parent bin: Cell cycle organisation > organelle division > plastid division > peptidoglycan system > UDP-N-acetylmuramic acid pentapeptide formation

Genes assigned to this bin (1):
- evm.TU.AsparagusV1_05.3001.V1.1
